Bacterial secretion system - Acidipropionibacterium acidipropionici ATCC 4875
KEGG pathway pbo03070
Organism: Acidipropionibacterium acidipropionici ATCC 4875 (Prokaryotes > Bacteria > Actinomycetota > Acidipropionibacterium)
Projected from a reference pathway through KEGG orthologs, so not all of it need apply to this organism.
Class: Environmental Information Processing > Membrane transport

Genes:
  secD (PACID_18000): Translocase subunit SecD [K03072]
  secF (PACID_17990): Export membrane protein SecF [K03074]
  secE (PACID_25980): Preprotein translocase, SecE subunit [K03073]
  PACID_13220: SecG multi-domain protein [K03075]
  secY (PACID_25440): Preprotein translocase, SecY subunit [K03076]
  yajC (PACID_18010): Translocase subunit [K03210]
  PACID_34310: Membrane protein insertase, YidC/Oxa1 family [K03217]
  secA (PACID_20210): Protein translocase subunit secA [K03070; EC 7.4.2.8]
  ftsY (PACID_21450): Signal recognition particle-docking protein FtsY [K03110]
  ffh (PACID_21390): Signal recognition particle protein [K03106; EC 3.6.5.4]
  PACID_20730: hypothetical protein [K03116]
  PACID_11750: MttA/family protein [K03117]
  tatC (PACID_20720): Twin arginine-targeting protein translocase TatC [K03118]
